CELSR3
Organism: Gallus gallus

Ligands in cell-cell communication lists:
- CELSR3: listed by ConnectomeDB2025; inferred from the human pair; PMID 17618280
- DAG1: listed by ConnectomeDB2025; inferred from the human pair; PMID 30758284